Betaine biosynthesis via choline pathway in Pararhodobacter marinus

Class: Amine and polyamine biosynthesis. Proteins placed by automatic annotation (unreviewed entries).

Sub-pathway: betaine aldehyde from choline (cytochrome c reductase route)
Step 1 of 1: choline dehydrogenase (EC 1.1.99.1). Genes: betA (C4N9_12735, A0A2U2C8I9)
  choline + A = betaine aldehyde + AH2 [RHEA:17433]

Sub-pathway: betaine from betaine aldehyde
Step 1 of 1: betaine-aldehyde dehydrogenase (EC 1.2.1.8). Genes: betB (C4N9_12740, A0A2U2C8L1)
  betaine aldehyde + NAD(+) + H2O = glycine betaine + NADH + 2 H(+) [RHEA:15305]

Not placed at a step:
Other members. Genes: betI (C4N9_12745, A0A2U2C8I5)
